Glycerophospholipid metabolism - Clostridioides difficile 630
KEGG pathway pdc00564
Organism: Clostridioides difficile 630 (Prokaryotes > Bacteria > Clostridia > Clostridioides)
Projected from a reference pathway through KEGG orthologs, so not all of it need apply to this organism.
Class: Metabolism > Lipid metabolism

Reactions:
  Phosphatidate => CDP-diacylglycerol. CTP + Phosphatidate <=> Diphosphate + CDP-diacylglycerol (R01799, EC 2.7.7.41). Catalysed by phosphatidate cytidylyltransferase: cdsA (CDIF630_02365).
  1,2-Diacyl-sn-glycerol => Phosphatidate. ATP + 1,2-Diacyl-sn-glycerol <=> ADP + Phosphatidate (R02240, EC 2.7.1.107). Catalysed by diacylglycerol kinase (ATP): dgkA (CDIF630_02683); diacylglycerol kinase (ATP): dagK (CDIF630_02283).
  sn-Glycero-3-phosphocholine => sn-Glycerol 3-phosphate + Choline. sn-Glycero-3-phosphocholine + H2O <=> Choline + sn-Glycerol 3-phosphate (R01030, EC 3.1.4.46). Catalysed by glycerophosphoryl diester phosphodiesterase: glpQ (CDIF630_01562), CDIF630_01850.
  sn-Glycerol 3-phosphate <=> Glycerone phosphate. sn-Glycerol 3-phosphate + NAD+ <=> Glycerone phosphate + NADH + H+ (R00842, EC 1.1.1.94). Catalysed by glycerol-3-phosphate dehydrogenase (NAD(P)+): gpsA (CDIF630_02884).
  1-Acyl-sn-glycerol 3-phosphate => Phosphatidate. Phosphatidate + CoA <=> 1-Acyl-sn-glycerol 3-phosphate + Acyl-CoA (R02241, EC 2.3.1.51). Catalysed by 1-acyl-sn-glycerol-3-phosphate acyltransferase: plsC1 (CDIF630_01912), plsC2 (CDIF630_02017).
  sn-Glycerol 3-phosphate <=> Glycerone phosphate. sn-Glycerol 3-phosphate + NADP+ <=> Glycerone phosphate + NADPH + H+ (R00844, EC 1.1.1.94). Catalysed by glycerol-3-phosphate dehydrogenase (NAD(P)+): gpsA.
  sn-Glycerol 3-phosphate => 1-Acyl-sn-glycerol 3-phosphate. Acyl phosphate + sn-Glycerol 3-phosphate <=> 1-Acyl-sn-glycerol 3-phosphate + Orthophosphate (R12241, EC 2.3.1.275). Catalysed by acyl phosphate:glycerol-3-phosphate acyltransferase: plsY (CDIF630_02885).
  Ethanolamine <=> Acetaldehyde. Ethanolamine <=> Acetaldehyde + Ammonia (R00749, EC 4.3.1.7). Catalysed by ethanolamine ammonia-lyase large subunit: eutB (CDIF630_02117); ethanolamine ammonia-lyase small subunit: eutC (CDIF630_02118); ethanolamine utilization protein EutA: eutA (CDIF630_02116).
  sn-Glycero-3-phosphoethanolamine => Ethanolamine + sn-Glycerol 3-phosphate. sn-Glycero-3-phosphoethanolamine + H2O <=> Ethanolamine + sn-Glycerol 3-phosphate (R01470, EC 3.1.4.46). Catalysed by glycerophosphoryl diester phosphodiesterase: glpQ, CDIF630_01850.
  CDP-diacylglycerol => Phosphatidylglycerophosphate. CDP-diacylglycerol + sn-Glycerol 3-phosphate <=> CMP + Phosphatidylglycerophosphate (R01801, EC 2.7.8.5). Catalysed by CDP-diacylglycerol---glycerol-3-phosphate 3-phosphatidyltransferase: pgsA (CDIF630_01483).
  Phosphatidylglycerol => Cardiolipin. 2 Phosphatidylglycerol <=> Cardiolipin + Glycerol (R07390, EC 2.7.8.-). Catalysed by cardiolipin synthase A/B: cls1 (CDIF630_00313), cls2 (CDIF630_03709).
